Lysine biosynthesis - Couchioplanes caeruleus
KEGG pathway ccaz00300
Organism: Couchioplanes caeruleus (Prokaryotes > Bacteria > Actinomycetota > Couchioplanes)
Projected from a reference pathway through KEGG orthologs, so not all of it need apply to this organism.
Class: Metabolism > Amino acid metabolism

## Lysine biosynthesis, succinyl-DAP pathway, aspartate => lysine (module M00016, complete in this genome)
(1) L-Aspartate => 4-Phospho-L-aspartate. ATP + L-Aspartate <=> ADP + 4-Phospho-L-aspartate (R00480, EC 2.7.2.4). Catalysed by aspartate kinase: COUCH_02355, COUCH_06465.
(2) 4-Phospho-L-aspartate => L-Aspartate 4-semialdehyde. L-Aspartate 4-semialdehyde + Orthophosphate + NADP+ <=> 4-Phospho-L-aspartate + NADPH + H+ (R02291, EC 1.2.1.11). Catalysed by aspartate-semialdehyde dehydrogenase: COUCH_02360, COUCH_30600.
(3) L-Aspartate 4-semialdehyde => (2S,4S)-4-Hydroxy-2,3,4,5-tetrahydrodipicolinate. L-Aspartate 4-semialdehyde + Pyruvate <=> (2S,4S)-4-Hydroxy-2,3,4,5-tetrahydrodipicolinate + H2O (R10147, EC 4.3.3.7). Catalysed by 4-hydroxy-tetrahydrodipicolinate synthase: dapA (COUCH_08575).
(4) (2S,4S)-4-Hydroxy-2,3,4,5-tetrahydrodipicolinate => 2,3,4,5-Tetrahydrodipicolinate. 2,3,4,5-Tetrahydrodipicolinate + NAD+ + H2O <=> (2S,4S)-4-Hydroxy-2,3,4,5-tetrahydrodipicolinate + NADH + H+ (R04198, EC 1.17.1.8). Catalysed by 4-hydroxy-tetrahydrodipicolinate reductase: dapB (COUCH_08550). Alternatively: 2,3,4,5-Tetrahydrodipicolinate + NADP+ + H2O <=> (2S,4S)-4-Hydroxy-2,3,4,5-tetrahydrodipicolinate + NADPH + H+ (R04199, EC 1.17.1.8). Catalysed by 4-hydroxy-tetrahydrodipicolinate reductase: dapB.
(5) 2,3,4,5-Tetrahydrodipicolinate => N-Succinyl-2-L-amino-6-oxoheptanedioate. Succinyl-CoA + 2,3,4,5-Tetrahydrodipicolinate + H2O <=> CoA + N-Succinyl-2-L-amino-6-oxoheptanedioate (R04365, EC 2.3.1.117). Catalysed by 2,3,4,5-tetrahydropyridine-2,6-dicarboxylate N-succinyltransferase: dapD (COUCH_06050).
(6) N-Succinyl-2-L-amino-6-oxoheptanedioate <=> N-Succinyl-LL-2,6-diaminoheptanedioate. N-Succinyl-LL-2,6-diaminoheptanedioate + 2-Oxoglutarate <=> N-Succinyl-2-L-amino-6-oxoheptanedioate + L-Glutamate (R04475, EC 2.6.1.17). Catalysed by acetylornithine/N-succinyldiaminopimelate aminotransferase: COUCH_13700.
(7) N-Succinyl-LL-2,6-diaminoheptanedioate => LL-2,6-Diaminoheptanedioate. N-Succinyl-LL-2,6-diaminoheptanedioate + H2O <=> Succinate + LL-2,6-Diaminoheptanedioate (R02734, EC 3.5.1.18). Catalysed by succinyl-diaminopimelate desuccinylase: dapE (COUCH_13725), COUCH_21515.
(8) LL-2,6-Diaminoheptanedioate <=> meso-2,6-Diaminoheptanedioate (R02735, EC 5.1.1.7). Catalysed by diaminopimelate epimerase: dapF (COUCH_08795).
(9) meso-2,6-Diaminoheptanedioate => L-Lysine. meso-2,6-Diaminoheptanedioate <=> L-Lysine + CO2 (R00451, EC 4.1.1.20). Catalysed by diaminopimelate decarboxylase: lysA (COUCH_07030).

## Further reactions
* meso-2,6-Diaminoheptanedioate => UDP-N-acetylmuramoyl-L-alanyl-gamma-D-glutamyl-meso-2,6-diaminopimelate. ATP + UDP-N-acetylmuramoyl-L-alanyl-D-glutamate + meso-2,6-Diaminoheptanedioate <=> ADP + Orthophosphate + UDP-N-acetylmuramoyl-L-alanyl-gamma-D-glutamyl-meso-2,6-diaminopimelate (R02788, EC 6.3.2.13). Catalysed by UDP-N-acetylmuramoyl-L-alanyl-D-glutamate--2,6-diaminopimelate ligase: COUCH_29690.
* UDP-N-acetylmuramoyl-L-alanyl-gamma-D-glutamyl-meso-2,6-diaminopimelate => UDP-N-acetylmuramoyl-L-alanyl-D-glutamyl-6-carboxy-L-lysyl-D-alanyl-D-alanine. ATP + UDP-N-acetylmuramoyl-L-alanyl-gamma-D-glutamyl-meso-2,6-diaminopimelate + D-Alanyl-D-alanine <=> ADP + Orthophosphate + UDP-N-acetylmuramoyl-L-alanyl-D-glutamyl-6-carboxy-L-lysyl-D-alanyl-D-alanine (R04617, EC 6.3.2.10). Catalysed by UDP-N-acetylmuramoyl-tripeptide--D-alanyl-D-alanine ligase: COUCH_28880.
* L-Homoserine <=> L-Aspartate 4-semialdehyde. L-Homoserine + NAD+ <=> L-Aspartate 4-semialdehyde + NADH + H+ (R01773, EC 1.1.1.3). Catalysed by homoserine dehydrogenase: COUCH_07035.
* L-Homoserine <=> L-Aspartate 4-semialdehyde. L-Homoserine + NADP+ <=> L-Aspartate 4-semialdehyde + NADPH + H+ (R01775, EC 1.1.1.3). Catalysed by homoserine dehydrogenase: COUCH_07035.

## Modules complete in this genome
* Lysine biosynthesis, succinyl-DAP pathway, aspartate => lysine (M00016)
